Organism: Streptomyces collinus Tu 365. Proteins placed by automatic annotation (unreviewed entries).

Sub-pathway: FAD from FMN
Step 1 of 1: FAD synthase (EC 2.7.7.2); riboflavin kinase (EC 2.7.1.26). Genes: B446_26725 (S5UXZ0)
  FMN + ATP + H(+) = FAD + diphosphate [RHEA:17237]
  riboflavin + ATP = FMN + ADP + H(+) [RHEA:14357]

Pathway: FAD biosynthesis (cofactor biosynthesis) in Streptomyces collinus Tu 365.
